EMBL GEMs Pseudomonas syringae pv syringae B728a: Cofactor and Prosthetic Group Biosynthesis
Organism: Pseudomonas syringae pv syringae B728a
133 reactions and 133 genes.
The model file names no subsystems; reactions are grouped by the subsystem or pathway that their identifiers have in BiGG, VMH, KEGG or MetaCyc, so a group may be only a fragment of its pathway.

- 4-amino-4-deoxychorismate => 4-Aminobenzoate + H+ + Pyruvate in the cytosol. 4-aminobenzoate synthase (EC 4.1.3.38), encoded by YP_234736.1 or YP_234737.1.
- Glyceraldehyde 3-phosphate + H+ + Pyruvate => CO2 + 1-deoxy-D-xylulose 5-phosphate in the cytosol. 1-deoxy-D-xylulose 5-phosphate synthase (EC 2.2.1.7), encoded by YP_233712.1.
- 1-deoxy-D-xylulose 5-phosphate + H+ + NADPH => 2-C-methyl-D-erythritol 4-phosphate + NADP+ in the cytosol. 1-deoxy-D-xylulose reductoisomerase (EC 1.1.1.267), encoded by YP_234438.1.
- 2-C-methyl-D-erythritol 4-phosphate + CTP + H+ => 4-(cytidine 5'-diphospho)-2-C-methyl-D-erythritol + Diphosphate in the cytosol. 2-C-methyl-D-erythritol 4-phosphate cytidylyltransferase (EC 2.7.7.60), encoded by YP_234454.1.
- 4-(cytidine 5'-diphospho)-2-C-methyl-D-erythritol + ATP => 2-phospho-4-(cytidine 5'-diphospho)-2-C-methyl-D-erythritol + ADP + H+ in the cytosol. 4-(cytidine 5'-diphospho)-2-C-methyl-D-erythritol kinase (EC 2.7.1.148), encoded by YP_234039.1.
- 2-phospho-4-(cytidine 5'-diphospho)-2-C-methyl-D-erythritol => 2-C-methyl-D-erythritol 2,4-cyclodiphosphate + CMP in the cytosol. 2-C-methyl-D-erythritol 2,4-cyclodiphosphate synthase (EC 4.6.1.12), encoded by YP_234458.1.
- 2-C-methyl-D-erythritol 2,4-cyclodiphosphate + NADH => 1-hydroxy-2-methyl-2-(E)-butenyl 4-diphosphate + H2O + NAD+ in the cytosol. 2C-methyl-D-erythritol 2,4 cyclodiphosphate dehydratase, encoded by YP_233736.1.
- H+ + 1-hydroxy-2-methyl-2-(E)-butenyl 4-diphosphate + NADH => Dimethylallyl diphosphate + H2O + NAD+ in the cytosol. 1-hydroxy-2-methyl-2-(E)-butenyl 4-diphosphate reductase (dmpp) (EC 1.17.1.2), encoded by YP_236712.1.
- Dimethylallyl diphosphate + Isopentenyl diphosphate => Geranyl diphosphate + Diphosphate in the cytosol. Dimethylallyltranstransferase (EC 2.5.1.1), encoded by YP_233713.1.
- Geranyl diphosphate + Isopentenyl diphosphate => Farnesyl diphosphate + Diphosphate in the cytosol. Geranyltranstransferase (EC 2.5.1.10), encoded by YP_233713.1.
- Farnesyl diphosphate + H2O + Protoheme => Heme O + Diphosphate in the cytosol. Heme O synthase (EC 2.5.1.-), encoded by YP_234237.1.
- Farnesyl diphosphate + 5 Isopentenyl diphosphate => All-trans-Octaprenyl diphosphate + 5 Diphosphate in the cytosol. Octaprenyl pyrophosphate synthase (EC 2.5.1.90), encoded by YP_233806.1.
- 1,4-Dihydroxy-2-naphthoate + All-trans-Octaprenyl diphosphate => 2-Demethylmenaquinone 8 + CO2 + H+ + Diphosphate in the cytosol. 1,4-dihydroxy-2-naphthoate octaprenyltransferase, no gene assigned.
- 2-Demethylmenaquinone 8 + S-Adenosyl-L-methionine => S-Adenosyl-L-homocysteine + H+ + Menaquinone 8 in the cytosol. S-adenosylmethione:2-demethylmenaquinone methyltransferase, encoded by YP_233497.1 or YP_235173.1 or YP_235450.1.
- 4-Hydroxybenzoate + All-trans-Octaprenyl diphosphate => 3-Octaprenyl-4-hydroxybenzoate + Diphosphate in the cytosol. Hydroxybenzoate octaprenyltransferase (EC 2.5.1.39), encoded by YP_238096.1.
- 3-Octaprenyl-4-hydroxybenzoate + H+ => 2-Octaprenylphenol + CO2 in the cytosol. Octaprenyl-hydroxybenzoate decarboxylase (EC 4.1.1.98), encoded by YP_233413.1.
- 2-Octaprenylphenol + 0.5 O2 => 2-Octaprenyl-6-hydroxyphenol in the cytosol. 2-Octaprenylphenol hydroxylase, encoded by YP_233495.1.
- Farnesyl diphosphate + 8 Isopentenyl diphosphate => 8 Diphosphate + Undecaprenyl diphosphate in the cytosol. Undecaprenyl diphosphate synthase (EC 2.5.1, 2.5.1.31, 2.5.1.), encoded by YP_234436.1.
- Isopentenyl diphosphate <=> Dimethylallyl diphosphate in the cytosol. Isopentenyl-diphosphate D-isomerase (EC 5.3.3.2), encoded by YP_237447.1.
- H+ + 1-hydroxy-2-methyl-2-(E)-butenyl 4-diphosphate + NADH => H2O + Isopentenyl diphosphate + NAD+ in the cytosol. 1-hydroxy-2-methyl-2-(E)-butenyl 4-diphosphate reductase (ipdp) (EC 1.17.1.2), encoded by YP_233819.1 or YP_236712.1.
- 1-deoxy-D-xylulose 5-phosphate + NAD+ + O-Phospho-4-hydroxy-L-threonine => CO2 + H+ + 2 H2O + NADH + Pyridoxine 5'-phosphate + Phosphate in the cytosol. Pyridoxine 5'-phosphate synthase, encoded by YP_237016.1 and YP_237694.1.
- O2 + Pyridoxine 5'-phosphate => Hydrogen peroxide + Pyridoxal 5'-phosphate in the cytosol. Pyridoxine 5'-phosphate oxidase (EC 1.4.3.5), encoded by YP_233675.1 or YP_236921.1.
- D-Alanine + Pyridoxal 5'-phosphate => Pyridoxamine 5'-phosphate + Pyruvate in the cytosol. D-alanine transaminase, encoded by YP_236627.1.
- H2O + O2 + Pyridoxamine 5'-phosphate => Hydrogen peroxide + Ammonium + Pyridoxal 5'-phosphate in the cytosol. Pyridoxamine 5'-phosphate oxidase (EC 1.4.3.5), encoded by YP_233675.1.
- L-Alanine + Pyridoxal 5'-phosphate => Pyridoxamine 5'-phosphate + Pyruvate in the cytosol. Alanine transaminase, encoded by YP_236627.1.
- H2O + Pyridoxal 5'-phosphate => Phosphate + Pyridoxal in the cytosol. Pyridoxal 5-phosphate phosphatase (EC 3.1.3.74), encoded by YP_236059.1 or YP_238135.1.
- ATP + Pyridoxal => ADP + H+ + Pyridoxal 5'-phosphate in the cytosol. Pyridoxal kinase (EC 2.7.1.35), no gene assigned.
- H2O + Pyridoxine 5'-phosphate => Phosphate + Pyridoxine in the cytosol. Pyridoxine 5-phosphate phosphatase (EC 3.1.3.74), encoded by YP_238135.1.
- ATP + L-Cysteine + 1-deoxy-D-xylulose 5-phosphate + L-Tyrosine => 4-Methyl-5-(2-phosphoethyl)-thiazole + L-Alanine + AMP + CO2 + H+ + H2O + Diphosphate + 4-Hydroxy-benzyl alcohol in the cytosol. Thiazole phosphate synthesis, encoded by YP_233827.1 or YP_237525.1.
- 2-Methyl-4-amino-5-hydroxymethylpyrimidine diphosphate + 4-Methyl-5-(2-phosphoethyl)-thiazole + H+ => Diphosphate + Thiamin monophosphate in the cytosol. Thiamine-phosphate diphosphorylase (EC 2.5.1.3), encoded by YP_237409.1.
- ATP + Thiamin monophosphate => ADP + Thiamine diphosphate in the cytosol. Thiamine-phosphate kinase (EC 2.7.4.16), encoded by YP_237525.1 or YP_237881.1.
- H2O + Thiamine diphosphate => H+ + Phosphate + Thiamin monophosphate in the cytosol. Thiamin pyrophosphatase (EC 3.6.1.15), encoded by YP_236259.1.
- 2 H2O + Thiamine diphosphate => H+ + 2 Phosphate + Thiamin in the cytosol. Acidphosphatase (EC 3.1.3.2), no gene assigned.
- 2-Demethylmenaquinol 8 + S-Adenosyl-L-methionine => S-Adenosyl-L-homocysteine + H+ + Menaquinol 8 in the cytosol. S-adenosylmethione:2-demthylmenaquinole methyltransferase (menaquinone 8) (EC 2.1.1.163), encoded by YP_233497.1.
- 5-amino-1-(5-phospho-D-ribosyl)imidazole + H2O + NAD+ => 4-Amino-2-methyl-5-phosphomethylpyrimidine + 2 Formate + 3 H+ + NADH in the cytosol. 4-amino-2-methyl-5-phosphomethylpyrimidine synthetase, encoded by YP_233652.1.
- 4-Amino-2-methyl-5-phosphomethylpyrimidine + ATP => 2-Methyl-4-amino-5-hydroxymethylpyrimidine diphosphate + ADP in the cytosol. Phosphomethylpyrimidine kinase (EC 2.7.4.7), encoded by YP_237408.1 or YP_237409.1.
- 2-Methyl-4-amino-5-hydroxymethylpyrimidine diphosphate + H2O => 4-Amino-2-methyl-5-phosphomethylpyrimidine + H+ + Phosphate in the cytosol. 2-Methyl-4-amino-5-hydroxymethylpyrimidine diphosphatase, encoded by YP_236059.1 or YP_236259.1.
- 5-Amino-6-(5'-phosphoribosylamino)uracil + H+ + NADPH => 5-Amino-6-(5'-phosphoribitylamino)uracil + NADP+ in the cytosol. 5-amino-6-(5-phosphoribosylamino)uracil reductase (EC 1.1.1.193), encoded by YP_237530.1.
- 5-Amino-6-(5'-phosphoribitylamino)uracil + H2O => 4-(1-D-Ribitylamino)-5-aminouracil + Phosphate in the cytosol. Pyrimidine phosphatase (EC 3.1.3.-), no gene assigned.
- 4-(1-D-Ribitylamino)-5-aminouracil + 3,4-dihydroxy-2-butanone 4-phosphate => 6,7-Dimethyl-8-(1-D-ribityl)lumazine + 2 H2O + Phosphate in the cytosol. Riboflavin synthase (EC 2.5.1.78), encoded by YP_237527.1.
- 2 6,7-Dimethyl-8-(1-D-ribityl)lumazine => 4-(1-D-Ribitylamino)-5-aminouracil + Riboflavin in the cytosol. Riboflavin synthase (EC 2.5.1.9), encoded by YP_236628.1 or YP_237529.1.
- H+ + NADPH + Riboflavin => NADP+ + Reduced riboflavin in the cytosol. Flavin reductase (EC 1.5.1.41), encoded by YP_233414.1.
- ATP + Riboflavin => ADP + FMN + H+ in the cytosol. Riboflavin kinase (EC 2.7.1.26), encoded by YP_233815.1 or YP_238071.1.
- ATP + FMN + H+ => FAD + Diphosphate in the cytosol. FMN adenylyltransferase (EC 2.7.7.2), encoded by YP_233815.1.
- FMN + H+ + NADH => Reduced FMN + NAD+ in the cytosol. FMN reductase (EC 1.5.1.42), encoded by YP_233414.1 or YP_234105.1 or YP_234853.2.
- FMN + H+ + NADPH => Reduced FMN + NADP+ in the cytosol. FMN reductase (EC 1.5.1.39), encoded by YP_233414.1 or YP_234853.2 or YP_236303.1.
- L-Aspartate + O2 => H+ + Hydrogen peroxide + Iminoaspartate in the cytosol. L-aspartate oxidase (EC 1.4.3.16), encoded by YP_237027.1.
- Dihydroxyacetone phosphate + Iminoaspartate => 2 H2O + Phosphate + Quinolinate in the cytosol. Quinolinate synthase (EC 2.5.1.72), encoded by YP_234629.1.
- 2 H+ + 5-Phospho-alpha-D-ribose 1-diphosphate + Quinolinate => CO2 + Nicotinate D-ribonucleotide + Diphosphate in the cytosol. Nicotinate-nucleotide diphosphorylase (carboxylating) (EC 2.4.2.19), encoded by YP_233911.1.
- L-Cysteine + Dethiobiotin => L-Alanine + Biotin + 2 H+ in the cytosol. Biotin synthase (ala-L producing), encoded by YP_237752.1.
- Dethiobiotin + 2 Sulfur <=> Biotin + Hydrogen sulfide in the cytosol. Biotin synthase (EC 2.8.1.6), no gene assigned.
- S-Adenosyl-L-methionine + Dethiobiotin + Sulfur => Biotin + 5'-Deoxyadenosine + H+ + L-Methionine in the cytosol. Biotin synthase (EC 2.8.1.6), encoded by YP_237752.1.
- 5'-Deoxyadenosine + H2O => 5'-deoxyribose + Adenine in the cytosol. 5'-deoxyadenosine nuclosidase, no gene assigned.
- Chorismate => 4-Hydroxybenzoate + Pyruvate in the cytosol. Chorismate pyruvate lyase (EC 4.1.3.40), encoded by YP_238095.1.
- GTP + H2O => Cyclic pyranopterin monophosphate + Diphosphate in the cytosol. Cyclic pyranopterin monophosphate synthase (EC 4.1.99.18), encoded by YP_234161.1 and YP_237739.1.
- Cyclic pyranopterin monophosphate + Cu2+ + 2 MoaD Protein with thiocarboxylate => 5 H+ + 2 MoaD Protein with carboxylate + Molybdopterin in the cytosol. Molybdopterin synthase, encoded by YP_234162.1 and YP_234163.1.
- ATP + H+ + MoaD Protein with carboxylate => MoaD Protein with bound AMP + Diphosphate in the cytosol. Molybdopterin synthase sulfurylase, encoded by YP_234045.1 or YP_235004.1.
- IscS with bound sulfur + MoaD Protein with bound AMP + NADH => AMP + IscS sulfur acceptor protein + MoaD Protein with thiocarboxylate + NAD+ in the cytosol. MoaD sulfuration (nadh, assumed), encoded by YP_234162.1 and YP_234326.1.
- L-Cysteine + IscS sulfur acceptor protein => L-Alanine + IscS with bound sulfur in the cytosol. ISC Cysteine desulfuration, encoded by YP_234326.1.
- [2Fe-1S] desulfurated iron-sulfur cluster + IscS with bound sulfur + IscU scaffold protein => 4 H+ + IscS sulfur acceptor protein + IscU with bound [2Fe-2S] cluster in the cytosol. ISC [2Fe-2S] regeneration, encoded by YP_234326.1 and YP_234327.1.
- FADH2 + 2 Fe2+ + 2 IscS with bound sulfur + IscU with bound [2Fe-2S] cluster => FAD + 6 H+ + 2 IscS sulfur acceptor protein + IscU with two bound [2Fe-2S] clusters in the cytosol. ISC [2Fe-2S] Synthesis II, encoded by YP_233291.1 and YP_234326.1 and YP_234327.1.
- FADH2 + 2 H+ + IscU with two bound [2Fe-2S] clusters => FAD + IscU with bound [4Fe-4S] cluster in the cytosol. ISC [4Fe-4S] Reduction, encoded by YP_234327.1.
- 4 H+ + IscU with bound [4Fe-4S] cluster => [4Fe-4S] iron-sulfur cluster + IscU scaffold protein in the cytosol. ISC [4Fe-4S] Transfer, encoded by YP_234327.1 and YP_234328.1.
- [4Fe-4S] iron-sulfur cluster + 2 S-Adenosyl-L-methionine + H+ + NAD+ + Octanoate (protein bound) => [2Fe-2S] iron-sulfur cluster + 2 5'-Deoxyadenosine + 2 Fe2+ + Lipoate (protein bound) + 2 L-Methionine + NADH in the cytosol. Lipoate synthase, encoded by YP_237426.1.
- [2Fe-2S] iron-sulfur cluster + S-Adenosyl-L-methionine + Dethiobiotin => [2Fe-1S] desulfurated iron-sulfur cluster + Biotin + 5'-Deoxyadenosine + H+ + L-Methionine in the cytosol. Biotin synthase, encoded by YP_237752.1.
- Fe2+ + Protoporphyrin => 2 H+ + Protoheme in the cytosol. Ferrochelatase (EC 4.99.1.1), encoded by YP_234061.1.
- Fe2+ + Sirohydrochlorin => 3 H+ + Siroheme in the cytosol. Sirohydrochlorin ferrochelatase (EC 4.99.1.4), encoded by YP_236244.1.
- 4 H+ + IscU with bound [2Fe-2S] cluster => [2Fe-2S] iron-sulfur cluster + IscU scaffold protein in the cytosol. ISC [2Fe-2S] Transfer, encoded by YP_234327.1 and YP_234328.1.
- ATP + H+ + Molybdopterin => Adenylated molybdopterin + Diphosphate in the cytosol. Molybdopterin adenylyltransferase (EC 2.7.7.75), encoded by YP_235217.1.
- Molybdenum cofactor + Adenylated molybdopterin => AMP + Bis-molybdenum cofactor + Cu2+ in the cytosol. Bis-molybdenum cofactor synthase, encoded by YP_235218.1.
- Bis-molybdenum cofactor + GTP + H+ => Bis-molybdopterin mono-guanine dinucleotide + Diphosphate in the cytosol. Bis-molybdopterin guanine dinucleotide synthase (single GDP), encoded by YP_235216.1.
- Bis-molybdopterin mono-guanine dinucleotide + GTP + H+ => Bis-molybdopterin guanine dinucleotide + Diphosphate in the cytosol. Bis-molybdopterin guanine dinucleotide synthase, encoded by YP_235216.1.
- 2 H+ + Molybdate + Adenylated molybdopterin => AMP + Cu2+ + H2O + Molybdenum cofactor in the cytosol. Molybdenum cofactor synthase, encoded by YP_235218.1.
- D-Ribulose 5-phosphate => 3,4-dihydroxy-2-butanone 4-phosphate + Formate + H+ in the cytosol. 3,4-Dihydroxy-2-butanone-4-phosphate synthase (EC 4.1.99.12), encoded by YP_235479.1 or YP_237528.1.
- 2,3-dihydroxybenzoylserine + H2O => 2,3-Dihydroxybenzoate + H+ + L-Serine in the cytosol. 2 3 dihydroxybenzoylserine hydrolase, no gene assigned.
- 2,3-Dihydroxybenzoate + ATP + H+ => (2,3-Dihydroxybenzoyl)adenylate + Diphosphate in the cytosol. 2,3-dihydroxybenzoate adenylate synthase (EC 2.7.7.58), no gene assigned.
- 3 (2,3-Dihydroxybenzoyl)adenylate + 3 L-seryl-AMP => 6 AMP + Enterochelin + 9 H+ in the cytosol. Enterochelin synthase, encoded by YP_236783.1.
- ATP + H+ + L-Serine <=> Diphosphate + L-seryl-AMP in the cytosol. (L-seryl)adenylate synthase, encoded by YP_235041.1.
- ATP + Dihydropteroate + L-Glutamate => ADP + 7,8-Dihydrofolate + H+ + Phosphate in the cytosol. Dihydrofolate synthase (EC 6.3.2.17), encoded by YP_234751.1.
- 7,8-Dihydrofolate + H+ + NADPH <=> NADP+ + 5,6,7,8-Tetrahydrofolate in the cytosol. Dihydrofolate reductase (EC 1.5.1.3), encoded by YP_234115.1 or YP_237802.1.
- D-Erythrose 4-phosphate + H2O + NAD+ <=> 4-Phospho-D-erythronate + 2 H+ + NADH in the cytosol. Erythrose 4-phosphate dehydrogenase (EC 1.2.1.72), encoded by YP_237856.1.
- 4-Phospho-D-erythronate + NAD+ <=> H+ + NADH + 2-Oxo-3-hydroxy-4-phosphobutanoate in the cytosol. Erythronate 4-phosphate (4per) dehydrogenase (EC 1.1.1.290), encoded by YP_234913.1.
- L-Glutamate + 2-Oxo-3-hydroxy-4-phosphobutanoate <=> 2-Oxoglutarate + O-Phospho-4-hydroxy-L-threonine in the cytosol. O-Phospho-4-hydroxy-L-threonine:2-oxoglutarate aminotransferase (EC 2.6.1.52), encoded by YP_236716.1.
- H2O + O-Phospho-4-hydroxy-L-threonine => 4-Hydroxy-L-threonine + Phosphate in the cytosol. 4-Hydroxy-L-threonine synthase (EC 4.2.3.1), encoded by YP_234380.1.
- 4-Hydroxy-L-threonine + ATP => ADP + H+ + O-Phospho-4-hydroxy-L-threonine in the cytosol. 4-Hydroxy-L-threonine kinase (EC 2.7.1), no gene assigned.
- FAD + H+ + NADH => FADH2 + NAD+ in the cytosol. FAD reductase (EC 1.5.1.45), encoded by YP_233414.1.
- FADH2 + 2 Fe3+ => FAD + 2 Fe2+ + 2 H+ in the cytosol. Fe(III) reduction, encoded by YP_233414.1.
- ATP + GDP => AMP + H+ + Guanosine 3',5'-bis(diphosphate) in the cytosol. GDP diphosphokinase (EC 2.7.6.5), encoded by YP_238041.1.
- H2O + Guanosine 3',5'-bis(diphosphate) => GDP + Diphosphate in the cytosol. Guanosine-3',5'-bis(diphosphate) 3'-diphosphatase (EC 3.1.7.2), encoded by YP_233320.1 or YP_238041.1.
- ATP + L-Cysteine + L-Glutamate => ADP + Gamma-L-Glutamyl-L-cysteine + H+ + Phosphate in the cytosol. Gamma-glutamylcysteine synthetase (EC 6.3.2.2), encoded by YP_233366.1.
- ATP + Gamma-L-Glutamyl-L-cysteine + Glycine => ADP + Reduced glutathione + H+ + Phosphate in the cytosol. Glutathione synthetase (EC 6.3.2.3), encoded by YP_233595.1.
- Formaldehyde + Reduced glutathione <=> Hydroxymethylglutathione in the cytosol. Formaldehyde glutathione ligase (spontaneous) (EC 4.4.1.22), spontaneous (no gene).
- Hydroxymethylglutathione + NAD+ <=> S-Formylglutathione + H+ + NADH in the cytosol. Formaldehyde dehydrogenase (EC 1.1.1, 1.1.1.284), encoded by YP_234456.1 or YP_236028.1.
- S-Formylglutathione + H2O => Formate + Reduced glutathione + H+ in the cytosol. S-Formylglutathione hydralase (EC 3.1.2.12), encoded by YP_234457.1.
- Oxidized glutathione + H+ + NADPH <=> 2 Reduced glutathione + NADP+ in the cytosol. Glutathione oxidoreductase (EC 1.8.1.7), encoded by YP_236051.1.
- Reduced glutathione + H2O => Cys-Gly + L-Glutamate in the periplasm. Glutathione hydralase (periplasmic) (EC 3.4.19, 3.4.19.13), encoded by YP_233799.1.
- GTP + H2O => 2-Amino-4-hydroxy-6-(erythro-1,2,3-trihydroxypropyl)dihydropteridine triphosphate + Formate + H+ in the cytosol. GTP cyclohydrolase I (EC 3.5.4.16), encoded by YP_234114.1 or YP_234930.1.
- 2-Amino-4-hydroxy-6-(erythro-1,2,3-trihydroxypropyl)dihydropteridine triphosphate + H2O => Dihydroneopterin monophosphate + H+ + Diphosphate in the cytosol. Dihydroneopterin triphosphate pyrophosphatase (EC 3.6.1.67), encoded by YP_235507.1 or YP_236491.1 or YP_237159.1 or YP_237902.1 or YP_237908.1 or YP_238013.1.
- Dihydroneopterin monophosphate + H2O => Dihydroneopterin + Phosphate in the cytosol. Dihydroneopterin monophosphate dephosphorylase (EC 3.6.1.-), encoded by YP_235481.1 or YP_236491.1 or YP_237902.1 or YP_237908.1 or YP_238013.1.
- ATP + GTP => AMP + Guanosine 3'-diphosphate 5'-triphosphate + H+ in the cytosol. GTP diphosphokinase (EC 2.7.6.5), encoded by YP_236765.1 or YP_238041.1.
- Guanosine 3'-diphosphate 5'-triphosphate + H2O => GTP + Diphosphate in the cytosol. Guanosine 3'-diphosphate 5'-triphosphate 3'-diphosphatase (EC 3.1.7.2), encoded by YP_238041.1.
- Guanosine 3'-diphosphate 5'-triphosphate + H2O => H+ + Phosphate + Guanosine 3',5'-bis(diphosphate) in the cytosol. Guanosine-5'-triphosphate,3'-diphosphate diphosphatase (EC 3.6.1.40), encoded by YP_233405.1.
- 4-Methyl-5-(2-hydroxyethyl)-thiazole + ATP => 4-Methyl-5-(2-phosphoethyl)-thiazole + ADP + H+ in the cytosol. Hydroxyethylthiazole kinase (EC 2.7.1.50), no gene assigned.
- 4-Amino-5-hydroxymethyl-2-methylpyrimidine + ATP => 4-Amino-2-methyl-5-phosphomethylpyrimidine + ADP + H+ in the cytosol. Hydroxymethylpyrimidine kinase (ATP) (EC 2.7.1.49), encoded by YP_234109.1 or YP_237408.1 or YP_237409.1.
- H+ + Octanoyl-ACP (n-C8:0ACP) => Acyl carrier protein + Octanoate (protein bound) in the cytosol. Lipoyl(octanoyl) transferase, encoded by YP_237427.1.
- 3-Methyl-2-oxobutanoate + H2O + 5,10-Methylenetetrahydrofolate => 2-Dehydropantoate + 5,6,7,8-Tetrahydrofolate in the cytosol. 3-methyl-2-oxobutanoate hydroxymethyltransferase (EC 2.1.2.11), encoded by YP_233924.1.
- 2-Dehydropantoate + H+ + NADPH => NADP+ + (R)-Pantoate in the cytosol. 2-dehydropantoate 2-reductase (EC 1.1.1.169), encoded by YP_235155.1 or YP_237156.1.
- Beta-Alanine + ATP + (R)-Pantoate => AMP + H+ + (R)-Pantothenate + Diphosphate in the cytosol. Pantothenate synthase (EC 6.3.2.1), encoded by YP_233923.1.
- ATP + (R)-Pantothenate => D-4'-Phosphopantothenate + ADP + H+ in the cytosol. Pantothenate kinase (EC 2.7.1.33), encoded by YP_237631.1.
- H2O + NAD+ => AMP + 2 H+ + NMN in the cytosol. NAD diphosphatase (EC 3.6.1.9), encoded by YP_234904.1 or YP_235530.1.
- H2O + NMN => H+ + Nicotinamide + Alpha-D-Ribose 5-phosphate in the cytosol. NMN nucleosidase (EC 3.2.2.14), no gene assigned.
- H2O + Nicotinamide => Nicotinate + Ammonium in the cytosol. Nicotinamidase (EC 3.5.1.19), encoded by YP_234257.1 or YP_234975.1 or YP_236195.1.
- ATP + H2O + Nicotinate + 5-Phospho-alpha-D-ribose 1-diphosphate => ADP + Nicotinate D-ribonucleotide + Phosphate + Diphosphate in the cytosol. Nicotinic acid mononucleotide pyrophosphorylase (EC 6.3.4.21), encoded by YP_233703.1.
- ATP + NAD+ => ADP + H+ + NADP+ in the cytosol. NAD kinase (EC 2.7.1.23), encoded by YP_234771.1.
- ATP + Deamino-NAD+ + Ammonium => AMP + H+ + NAD+ + Diphosphate in the cytosol. NAD synthase (nh3) (EC 6.3.1.5), encoded by YP_235312.1.
- H2O + NMN => Phosphate + N Ribosylnicotinamide C11H15N2O5 in the extracellular space. Nmn hydrolysis (EC 3.1.3.5), encoded by YP_236285.1.
- O-Succinylbenzoyl-CoA => CoA + 1,4-Dihydroxy-2-naphthoate in the cytosol. Naphthoate synthase (EC 4.1.3.36), encoded by YP_236763.1.
- N-((R)-4-Phosphopantothenoyl)-L-cysteine + H+ => CO2 + Pantetheine 4'-phosphate in the cytosol. Phosphopantothenoylcysteine decarboxylase (EC 4.1.1.36), encoded by YP_233332.1.
- ATP + H+ + Pantetheine 4'-phosphate => Dephospho-CoA + Diphosphate in the cytosol. Pantetheine-phosphate adenylyltransferase (EC 2.7.7.3), encoded by YP_237823.1.
- ATP + Dephospho-CoA => ADP + CoA + H+ in the cytosol. Dephospho-CoA kinase (EC 2.7.1.24), encoded by YP_233891.1.
- ATP + N Ribosylnicotinamide C11H15N2O5 => ADP + H+ + NMN in the cytosol. Ribosylnicotinamide kinase (EC 2.7.1.22), encoded by YP_237398.1.
- Coproporphyrinogen III + 2 H+ + O2 => 2 CO2 + 2 H2O + Protoporphyrinogen IX in the cytosol. Coproporphyrinogen oxidase (O2 required) (EC 1.3.3.3), encoded by YP_233136.1.
- 1.5 O2 + Protoporphyrinogen IX => 3 H2O + Protoporphyrin in the cytosol. Protoporphyrinogen oxidase (aerobic) (EC 1.3.3.4), encoded by YP_234044.1 or YP_237638.1.
- 2 S-Adenosyl-L-methionine + Coproporphyrinogen III => 2 CO2 + 2 5'-Deoxyadenosine + 2 L-Methionine + Protoporphyrinogen IX in the cytosol. Oxygen Independent coproporphyrinogen-III oxidase (EC 1.3.99.22), encoded by YP_233579.1 or YP_236493.1.
- L-Glutamate 1-semialdehyde <=> 5-Amino-4-oxopentanoate in the cytosol. Glutamate-1-semialdehyde aminotransferase (EC 5.4.3.8), encoded by YP_237410.1.
- 2 5-Amino-4-oxopentanoate => H+ + 2 H2O + Porphobilinogen in the cytosol. Porphobilinogen synthase (EC 4.2.1.24), encoded by YP_233403.1.
- H2O + 4 Porphobilinogen => Hydroxymethylbilane + 4 Ammonium in the cytosol. Hydroxymethylbilane synthase (EC 4.3.1.8), encoded by YP_233174.1.
- Hydroxymethylbilane => H2O + Uroporphyrinogen III in the cytosol. Uroporphyrinogen-III synthase (EC 4.2.1.75), encoded by YP_233173.1.
- 2 S-Adenosyl-L-methionine + Uroporphyrinogen III => 2 S-Adenosyl-L-homocysteine + Dihydrosirohydrochlorin + H+ in the cytosol. Uroporphyrinogen methyltransferase (EC 2.1.1.107), encoded by YP_233172.1 or YP_235179.1 or YP_236244.1.
- Dihydrosirohydrochlorin + NAD+ => H+ + NADH + Sirohydrochlorin in the cytosol. Sirohydrochlorin dehydrogenase (NAD) (EC 1.3.1.76), encoded by YP_236244.1.
- 4 H+ + Uroporphyrinogen III => 4 CO2 + Coproporphyrinogen III in the cytosol. Uroporphyrinogen decarboxylase (uroporphyrinogen III) (EC 4.1.1.37), encoded by YP_233522.1.
- L-Glutamyl-tRNA(Glu) + H+ + NADPH => L-Glutamate 1-semialdehyde + NADP+ + TRNA (Glu) in the cytosol. Glutamyl-tRNA reductase (EC 1.2.1.70), encoded by YP_234042.1.
- ATP + L-Glutamate + TRNA (Glu) => AMP + L-Glutamyl-tRNA(Glu) + Diphosphate in the cytosol. Glutamyl-tRNA synthetase (EC 6.1.1.24), encoded by YP_233930.1 or YP_235058.1.

Genes: YP_236059.1, YP_236259.1, YP_234380.1, YP_234736.1, YP_234737.1, YP_236627.1, YP_233497.1, YP_235173.1, YP_235450.1, YP_233652.1, YP_237530.1, YP_237027.1, YP_235218.1, YP_235216.1, YP_237752.1, YP_234039.1, YP_238095.1, YP_234161.1, YP_237739.1, YP_233136.1, YP_233579.1, YP_236493.1, YP_235479.1, YP_237528.1, YP_234115.1, YP_237802.1, YP_234751.1, YP_233713.1, YP_236712.1, YP_235481.1, YP_236491.1, YP_237902.1, YP_237908.1, YP_238013.1, YP_235507.1, YP_237159.1, YP_233891.1, YP_235155.1, YP_237156.1, YP_234438.1, YP_233712.1, YP_237856.1, YP_236783.1, YP_233414.1, YP_234456.1, YP_236028.1, YP_234061.1, YP_233815.1, YP_234105.1, YP_234853.2, YP_236303.1, YP_237410.1, YP_238041.1, YP_233366.1, YP_234042.1, YP_233930.1, YP_235058.1, YP_236051.1, YP_233799.1, YP_233595.1, YP_234114.1, YP_234930.1, YP_233405.1, YP_236765.1, YP_238096.1, YP_234237.1, YP_233174.1, YP_234109.1, YP_237408.1, YP_237409.1, YP_234326.1, YP_234327.1, YP_233291.1, YP_234328.1, YP_237447.1, YP_233819.1, YP_237427.1, YP_237426.1, YP_233736.1, YP_234458.1, YP_234454.1, YP_234162.1, YP_233924.1, YP_235217.1, YP_234163.1, YP_234045.1, YP_235004.1, YP_234904.1, YP_235530.1, YP_234771.1, YP_235312.1, YP_233703.1, YP_236285.1, YP_234257.1, YP_234975.1, YP_236195.1, YP_233911.1, YP_236763.1, YP_233806.1, YP_236716.1, YP_233413.1, YP_233495.1, YP_233923.1, YP_233675.1, YP_236921.1, YP_237016.1, YP_237694.1, YP_238135.1, YP_234913.1, YP_237631.1, YP_233403.1, YP_233332.1, YP_233320.1, YP_234044.1, YP_237638.1, YP_237823.1, YP_234629.1, YP_238071.1, YP_237527.1, YP_236628.1, YP_237529.1, YP_237398.1, YP_235041.1, YP_234457.1, YP_236244.1, YP_233827.1, YP_237525.1, YP_237881.1, YP_234436.1, YP_233172.1, YP_235179.1, YP_233173.1, YP_233522.1